Organism: Brucella canis ATCC 23365. Proteins placed by automatic annotation (unreviewed entries).

Member: 6-carboxytetrahydropterin synthase (EC 4.1.2.50). Genes: BCAN_A2018 (A9M960)
  7,8-dihydroneopterin 3'-triphosphate + H2O = 6-carboxy-5,6,7,8-tetrahydropterin + triphosphate + acetaldehyde + 2 H(+) [RHEA:27966]
Member: 7-carboxy-7-deazaguanine synthase (EC 4.3.99.3). Genes: queE (BCAN_A2019, A9M961)
  6-carboxy-5,6,7,8-tetrahydropterin + H(+) = 7-carboxy-7-carbaguanine + NH4(+) [RHEA:27974]

Pathway: 7-cyano-7-deazaguanine biosynthesis (purine metabolism) in Brucella canis ATCC 23365.
